beta-Alanine metabolism in Pseudomonas iridis
Subsystem of 2710587.3 (emmamglass/ProbioticsAndWomensHealth), a genome-scale metabolic model of Pseudomonas iridis. It holds 8 reactions and 29 genes.
The model file names no subsystems; reactions are grouped by the subsystem or pathway that their identifiers have in BiGG, VMH, KEGG or MetaCyc, so a group may be only a fragment of its pathway.
Gene identifiers with a prefix, such as cnc:CNE_BB1p05400, appear to be sequence matches in KEGG and can belong to other species.

reaction | equation | compartment | EC | gene rule | PMID
3-aminopropanal:NAD+ oxidoreductase | 3-Aminopropanal + H2O + NAD <-> beta-Alanine + NADH + 2 H+ | cytosol | 1.2.1.-, 1.2.1.19, 1.2.1.3 | cnc:CNE_BB1p05400 or sld:T261_0279 or bxe:Bxe_A0172 or pke:DLD99_03065 or rfr:Rfer_1025 or rhod:AOT96_30700 | -
Beta-Alanine--Pyruvate Aminotransferase | L-Alanine + 3-Oxopropanoate <-> Pyruvate + beta-Alanine | cytosol | 2.6.1.18 | pkr:AYO71_06215 | -
Pantoate:Beta-Alanine Ligase (Amp-Forming) | ATP + beta-Alanine + Pantoate -> PAN + PPi + AMP + 2 H+ | cytosol | 6.3.2.1 | pfo:Pfl01_4812 | -
3-Hydroxypropionyl-CoA hydro-lyase | 3-Hydroxypropanoyl-CoA <-> H2O + Acrylyl-CoA | cytosol | 4.2.1.116, 4.2.1.17 | dex:HWD60_13890 or bgo:BM43_5782 or pfo:Pfl01_1744 or pman:OU5_5470 or pvr:PverR02_19805 or pke:DLD99_09535 or pke:DLD99_15025 or anx:ACH33_09500 or pfo:Pfl01_2882 or nao:Y958_07130 or pkr:AYO71_21755 | -
Propanoyl-Coa:(Acceptor) 2,3-Oxidoreductase | Acrylyl-CoA + FADH2 -> FAD + Propionyl-CoA | cytosol | 1.3.99.3 | bme:BMEII0495 or ncy:NOCYR_0013 or fre:Franean1_4497 or rrt:4535765_02450 or pfo:Pfl01_3651 or pkr:AYO71_11990 or tmo:TMO_0697 | -
3-Oxopropanoate:NAD+ oxidoreductase (decarboxylating, | NAD + CoA + 3-Oxopropanoate <-> NADH + CO2 + Acetyl-CoA | cytosol | 1.2.1.18, 1.2.1.27 | pfo:Pfl01_0695 or pkr:AYO71_06220 | -
3-Oxopropanoate:NADP+ oxidoreductase (decarboxylating, | NADP + CoA + 3-Oxopropanoate <-> NADPH + CO2 + Acetyl-CoA | cytosol | 1.2.1.18 | pfo:Pfl01_0695 or pkr:AYO71_06220 | -
Malonyl-CoA Decarboxylase | H+ + Malonyl-CoA -> CO2 + Acetyl-CoA | cytosol | 4.1.1.9 | sme:SMa0151 | -

Genes: cnc:CNE_BB1p05400, sld:T261_0279, bxe:Bxe_A0172, pke:DLD99_03065, rfr:Rfer_1025, rhod:AOT96_30700, bme:BMEII0495, ncy:NOCYR_0013, fre:Franean1_4497, rrt:4535765_02450, pfo:Pfl01_3651, pkr:AYO71_11990, tmo:TMO_0697, dex:HWD60_13890, bgo:BM43_5782, pfo:Pfl01_1744, pman:OU5_5470, pvr:PverR02_19805, pke:DLD99_09535, pke:DLD99_15025, anx:ACH33_09500, pfo:Pfl01_2882, nao:Y958_07130, pkr:AYO71_21755, pkr:AYO71_06215, pfo:Pfl01_0695, pkr:AYO71_06220, sme:SMa0151, pfo:Pfl01_4812